A KEGG organism pathway
Organism: Granulicatella adiacens (Prokaryotes > Bacteria > Bacilli > Granulicatella)
Genes are placed on KEGG's reference pathway by orthology. The organism may not use every step.
Only part of this genome's gene assignments is listed here.

## Reaction sequence 1
1. L-Aspartate => 4-Phospho-L-aspartate. ATP + L-Aspartate <=> ADP + 4-Phospho-L-aspartate (R00480, EC 2.7.2.4). Catalysed by aspartate kinase: K8O88_00905.
2. 4-Phospho-L-aspartate => L-Aspartate 4-semialdehyde. L-Aspartate 4-semialdehyde + Orthophosphate + NADP+ <=> 4-Phospho-L-aspartate + NADPH + H+ (R02291, EC 1.2.1.11). Catalysed by aspartate-semialdehyde dehydrogenase: K8O88_02655.
3. L-Aspartate 4-semialdehyde <=> L-Homoserine. L-Homoserine + NAD+ <=> L-Aspartate 4-semialdehyde + NADH + H+ (R01773, EC 1.1.1.3). Catalysed by homoserine dehydrogenase: K8O88_08205. Alternatively: L-Homoserine + NADP+ <=> L-Aspartate 4-semialdehyde + NADPH + H+ (R01775, EC 1.1.1.3). Catalysed by homoserine dehydrogenase: K8O88_08205.
4. L-Homoserine => O-Phospho-L-homoserine. ATP + L-Homoserine <=> ADP + O-Phospho-L-homoserine (R01771, EC 2.7.1.39). Catalysed by homoserine kinase: thrB (K8O88_08210).
5. O-Phospho-L-homoserine => L-Threonine. O-Phospho-L-homoserine + H2O <=> L-Threonine + Orthophosphate (R01466, EC 4.2.3.1). Catalysed by threonine synthase: thrC (K8O88_02170).

## Further reactions
- Glycine <=> L-Serine. 5,10-Methylenetetrahydrofolate + Glycine + H2O <=> Tetrahydrofolate + L-Serine (R00945, EC 2.1.2.1). Catalysed by glycine hydroxymethyltransferase: K8O88_01885.
- L-Serine => Pyruvate. L-Serine <=> Pyruvate + Ammonia (R00220, EC 4.3.1.17). Catalysed by L-serine dehydratase: sdaAB (K8O88_05470), sdaAA (K8O88_05475).
- Dihydrolipoylprotein => Lipoylprotein. Dihydrolipoylprotein + NAD+ <=> Lipoylprotein + NADH + H+ (R03815, EC 1.8.1.4). Catalysed by dihydrolipoyl dehydrogenase: lpdA (K8O88_00750).
- 2-Phospho-D-glycerate <=> 3-Phospho-D-glycerate (R01518, EC 5.4.2.11, 5.4.2.12). Catalysed by 2,3-bisphosphoglycerate-dependent phosphoglycerate mutase: gpmA (K8O88_00965); 2,3-bisphosphoglycerate-independent phosphoglycerate mutase: gpmI (K8O88_02230).

This pathway is Glycine, serine and threonine metabolism - Granulicatella adiacens.
KEGG pathway gad00260
Class: Metabolism > Amino acid metabolism

Serine is derived from 3-phospho-D-glycerate, an intermediate of glycolysis, and glycine is derived from serine. Threonine is an essential amino acid, which animals cannot synthesize. In bacteria and plants, threonine is derived from aspartate.

## Modules complete in this genome
- Threonine biosynthesis, aspartate => homoserine => threonine (M00018)
